Selenocompound metabolism - Buttiauxella ferragutiae
KEGG pathway bft00450
Organism: Buttiauxella ferragutiae (Prokaryotes > Bacteria > Enterobacteria > Buttiauxella)
Genes are placed on KEGG's reference pathway by orthology. The organism may not use every step.
Class: Metabolism > Metabolism of other amino acids

[Reactions]
L-Selenocysteine => L-Alanine + Hydrogen selenide. L-Selenocysteine + Reduced acceptor <=> Hydrogen selenide + L-Alanine + Acceptor (R03599, EC 4.4.1.16). Catalysed by cysteine desulfurase / selenocysteine lyase: sufS (MNO13_14405).
Hydrogen selenide => Selenophosphoric acid. ATP + Hydrogen selenide + H2O <=> AMP + Selenophosphoric acid + Orthophosphate (R03595, EC 2.7.9.3). Catalysed by selenide, water dikinase: selD (MNO13_14940).
L-Seryl-tRNA(Sec) + Selenophosphoric acid => L-Selenocysteinyl-tRNA(Sec). L-Seryl-tRNA(Sec) + Selenophosphoric acid <=> L-Selenocysteinyl-tRNA(Sec) + Orthophosphate (R08219, EC 2.9.1.1). Catalysed by L-seryl-tRNA(Ser) seleniumtransferase: selA (MNO13_01025), MNO13_21650.
Selenate => Adenylyl selenate. ATP + Selenate <=> Diphosphate + Adenylyl selenate (R04929, EC 2.7.7.4). Catalysed by sulfate adenylyltransferase subunit 1: cysN (MNO13_04605); sulfate adenylyltransferase subunit 2: cysD (MNO13_04600).
L-Selenocysteine => L-Selenocystathionine. O-Phosphorylhomoserine + L-Selenocysteine <=> L-Selenocystathionine + Orthophosphate (R04944, EC 2.5.1.48). Catalysed by cystathionine gamma-synthase: metB (MNO13_23760).
L-Selenocystathionine => Selenohomocysteine. L-Selenocystathionine + H2O <=> Selenohomocysteine + Ammonia + Pyruvate (R04941, EC 4.4.1.13). Catalysed by cysteine-S-conjugate beta-lyase: metC (MNO13_20585); cysteine-S-conjugate beta-lyase: MNO13_10640, MNO13_13900.
Selenohomocysteine => L-Selenomethionine. Selenohomocysteine + 5-Methyltetrahydropteroyltri-L-glutamate <=> L-Selenomethionine + Tetrahydropteroyltri-L-glutamate (R09365, EC 2.1.1.13, 2.1.1.14). Catalysed by 5-methyltetrahydrofolate--homocysteine methyltransferase: metH (MNO13_22975); 5-methyltetrahydropteroyltriglutamate--homocysteine methyltransferase: metE (MNO13_23340).
L-Selenomethionine => Selenomethionyl-tRNA(Met). ATP + L-Selenomethionine + tRNA(Met) <=> AMP + Diphosphate + Selenomethionyl-tRNA(Met) (R04773, EC 6.1.1.10). Catalysed by methionyl-tRNA synthetase: metG (MNO13_07615).
L-Selenocysteine => L-Selenocystathionine. O-Succinyl-L-homoserine + L-Selenocysteine <=> L-Selenocystathionine + Succinate (R04946, EC 2.5.1.48). Catalysed by cystathionine gamma-synthase: metB.
Selenate => Selenite. Selenite + H2O + Ferricytochrome c <=> Selenate + Ferrocytochrome c (R07229, EC 1.97.1.9). Catalysed by putative selenate reductase: ygfK (MNO13_15720); putative selenate reductase molybdopterin-binding subunit: MNO13_15735; putative selenate reductase FAD-binding subunit: ygfM (MNO13_15730).
Selenite => Hydrogen selenide. Hydrogen selenide + 3 NADP+ + 3 H2O <=> Selenite + 3 NADPH + 5 H+ (R03596, EC 1.8.1.9). Catalysed by thioredoxin reductase (NADPH): trxB (MNO13_16775).
Methylselenic acid => Methaneselenol. 2 NADPH + 2 H+ + Methylselenic acid <=> 2 NADP+ + 2 H2O + Methaneselenol (R09372, EC 1.8.1.9). Catalysed by thioredoxin reductase (NADPH): trxB.

[Other genes on the map]
MNO13_13925: dimethyl sulfoxide reductase subunit
